Phenylalanine, tyrosine and tryptophan biosynthesis - Pedobacter cryoconitis
KEGG pathway pcm00400
Organism: Pedobacter cryoconitis (Prokaryotes > Bacteria > Bacteroidota > Pedobacter)
Derived from the reference map by orthology, which does not show that the pathway is active here.
Class: Metabolism > Amino acid metabolism

Tryptophan biosynthesis, chorismate => tryptophan (module M00023, complete in this genome):
1. Chorismate => Anthranilate. Chorismate + Ammonia <=> Anthranilate + Pyruvate + H2O (R00985, EC 4.1.3.27). Catalysed by anthranilate synthase component I: AY601_4353; anthranilate synthase component II: AY601_4354. Alternatively: Chorismate + L-Glutamine <=> Anthranilate + Pyruvate + L-Glutamate (R00986, EC 4.1.3.27). Catalysed by anthranilate synthase component I: AY601_4353; anthranilate synthase component II: AY601_4354.
2. Anthranilate <=> N-(5-Phospho-D-ribosyl)anthranilate. N-(5-Phospho-D-ribosyl)anthranilate + Diphosphate <=> Anthranilate + 5-Phospho-alpha-D-ribose 1-diphosphate (R01073, EC 2.4.2.18). Catalysed by anthranilate phosphoribosyltransferase: AY601_0315.
3. N-(5-Phospho-D-ribosyl)anthranilate <=> 1-(2-Carboxyphenylamino)-1-deoxy-D-ribulose 5-phosphate (R03509, EC 5.3.1.24). Catalysed by phosphoribosylanthranilate isomerase: AY601_0316.
4. 1-(2-Carboxyphenylamino)-1-deoxy-D-ribulose 5-phosphate <=> Indoleglycerol phosphate. 1-(2-Carboxyphenylamino)-1-deoxy-D-ribulose 5-phosphate <=> Indoleglycerol phosphate + CO2 + H2O (R03508, EC 4.1.1.48). Catalysed by indole-3-glycerol phosphate synthase: AY601_4355.
5. Indoleglycerol phosphate <=> L-Tryptophan. L-Serine + Indoleglycerol phosphate <=> L-Tryptophan + D-Glyceraldehyde 3-phosphate + H2O (R02722, EC 4.2.1.20). Catalysed by tryptophan synthase alpha chain: AY601_0318; tryptophan synthase beta chain: AY601_0317.

Shikimate pathway, phosphoenolpyruvate + erythrose-4P => chorismate (module M00022, partly present):
1. Phosphoenolpyruvate + D-Erythrose 4-phosphate => 2-Dehydro-3-deoxy-D-arabino-heptonate 7-phosphate. Reaction R01826. No gene is listed for this step.
2. 2-Dehydro-3-deoxy-D-arabino-heptonate 7-phosphate => 3-Dehydroquinate. 2-Dehydro-3-deoxy-D-arabino-heptonate 7-phosphate <=> 3-Dehydroquinate + Orthophosphate (R03083, EC 4.2.3.4). Catalysed by 3-dehydroquinate synthase: AY601_2965.
3. 3-Dehydroquinate <=> 3-Dehydroshikimate. 3-Dehydroquinate <=> 3-Dehydroshikimate + H2O (R03084, EC 4.2.1.10). Catalysed by 3-dehydroquinate dehydratase II: AY601_1424.
4. 3-Dehydroshikimate <=> Shikimate. Reaction R02413. No gene is listed for this step.
5. Shikimate => Shikimate 3-phosphate. ATP + Shikimate <=> ADP + Shikimate 3-phosphate (R02412, EC 2.7.1.71). Catalysed by shikimate kinase: AY601_4774.
6. Shikimate 3-phosphate <=> 5-O-(1-Carboxyvinyl)-3-phosphoshikimate. Phosphoenolpyruvate + Shikimate 3-phosphate <=> Orthophosphate + 5-O-(1-Carboxyvinyl)-3-phosphoshikimate (R03460, EC 2.5.1.19). Catalysed by 3-phosphoshikimate 1-carboxyvinyltransferase: AY601_2978.
7. 5-O-(1-Carboxyvinyl)-3-phosphoshikimate => Chorismate. 5-O-(1-Carboxyvinyl)-3-phosphoshikimate <=> Chorismate + Orthophosphate (R01714, EC 4.2.3.5). Catalysed by chorismate synthase: AY601_2979.

Phenylalanine biosynthesis, chorismate => phenylpyruvate => phenylalanine (module M00024, partly present):
1. Chorismate <=> Prephenate (R01715, EC 5.4.99.5). Catalysed by chorismate mutase: AY601_2977.
2. Prephenate => Phenylpyruvate. Prephenate <=> Phenylpyruvate + H2O + CO2 (R01373, EC 4.2.1.51). Catalysed by prephenate dehydratase: AY601_2976.
3. Phenylpyruvate <=> L-Phenylalanine. L-Phenylalanine + 2-Oxoglutarate <=> Phenylpyruvate + L-Glutamate (R00694, EC 2.6.1.1, 2.6.1.9). Catalysed by aspartate aminotransferase: AY601_0652, AY601_2983, AY601_4314; histidinol-phosphate aminotransferase: AY601_0125; aspartate aminotransferase: AY601_1810.

Tyrosine biosynthesis, chorismate => HPP => tyrosine (module M00025, partly present):
1. Chorismate <=> Prephenate. Reaction R01715 (AY601_2977), as in step 1 of module M00024.
2. Prephenate <=> 3-(4-Hydroxyphenyl)pyruvate. Prephenate + NADP+ <=> 3-(4-Hydroxyphenyl)pyruvate + CO2 + NADPH + H+ (R01730, EC 1.3.1.13). Catalysed by prephenate dehydrogenase (NADP+): AY601_3124.
3. 3-(4-Hydroxyphenyl)pyruvate <=> L-Tyrosine. L-Tyrosine + 2-Oxoglutarate <=> 3-(4-Hydroxyphenyl)pyruvate + L-Glutamate (R00734, EC 2.6.1.1, 2.6.1.9). Catalysed by aspartate aminotransferase: AY601_0652, AY601_2983, AY601_4314; histidinol-phosphate aminotransferase: AY601_0125; aspartate aminotransferase: AY601_1810.

Further reactions:
- L-Arogenate => L-Phenylalanine. L-Arogenate <=> L-Phenylalanine + H2O + CO2 (R00691, EC 4.2.1.51). Catalysed by prephenate dehydratase: AY601_2976.
- Indoleglycerol phosphate <=> Indole. Indoleglycerol phosphate <=> Indole + D-Glyceraldehyde 3-phosphate (R02340, EC 4.2.1.20). Catalysed by tryptophan synthase alpha chain: AY601_0318; tryptophan synthase beta chain: AY601_0317.
- Indole => L-Tryptophan. L-Serine + Indole <=> L-Tryptophan + H2O (R00674, EC 4.2.1.20). Catalysed by tryptophan synthase alpha chain: AY601_0318; tryptophan synthase beta chain: AY601_0317.
- L-Phenylalanine => L-Tyrosine. Tetrahydrobiopterin + L-Phenylalanine + Oxygen <=> Dihydrobiopterin + L-Tyrosine + H2O (R01795, EC 1.14.16.1). Catalysed by phenylalanine-4-hydroxylase: AY601_0071.

Modules complete in this genome:
- Tryptophan biosynthesis, chorismate => tryptophan (M00023)
